3-deoxy-D-manno-octulosonate biosynthesis in Magnetospirillum molischianum DSM 120

Class: Carbohydrate biosynthesis. Proteins placed by automatic annotation (unreviewed entries).

Sub-pathway: 3-deoxy-D-manno-octulosonate from D-ribulose 5-phosphate
Step 2 of 3: 3-deoxy-8-phosphooctulonate synthase (EC 2.5.1.55). Genes: kdsA (PHAMO_340140, H8FV79)
  D-arabinose 5-phosphate + phosphoenolpyruvate + H2O = 3-deoxy-alpha-D-manno-2-octulosonate-8-phosphate + phosphate [RHEA:14053]
